AGORA2 Propionibacterium propionicum F0230a: Pentose and glucuronate interconversions
Organism: Propionibacterium propionicum F0230a
8 reactions and 11 genes.
Reactions are grouped by the subsystem they have in other AGORA2 strains.

reaction | equation | compartment | EC | gene rule | PMID
ABTOXy: L-arabinitol:NADP oxidoreductase | L-arabinitol + NADP+ ⇌ L-arabinose + H+ + NADPH | cytoplasm | 1.1.1.21 | g.27741.CDS.1439 or g.27741.CDS.2184 | -
ARAI: L-arabinose isomerase | L-arabinose ⇌ L-Ribulose | cytoplasm | 5.3.1.4 | g.27741.CDS.433 | -
DDGLK: 2-dehydro-3-deoxygluconokinase | 2-Dehydro-3-deoxy-D-gluconate + ATP → 2-Dehydro-3-deoxy-D-gluconate 6-phosphate + ADP + H+ | cytoplasm | 2.7.1.178, 2.7.1.45 | 767029.3.peg.1127 | -
RB5PE: L-ribulose-5-phosphate 3-epimerase | L-Ribulose 5-phosphate ⇌ L-Xylulose 5-phosphate | cytoplasm | - | 767029.3.1568_38.peg | -
RBP4E: L-ribulose-phosphate 4-epimerase | L-Ribulose 5-phosphate ⇌ D-xylulose 5-phosphate(2-) | cytoplasm | 5.1.3.4 | g.27741.CDS.963 or g.27741.CDS.1992 | -
RMK2: Rhamnulokinase | ATP + L-xylulose ⇌ ADP + H+ + L-Xylulose 1-phosphate | cytoplasm | 2.7.1.5 | g.27741.CDS.798 | -
UDPGDr: UDPglucoseNAD+ oxidoreductase | H2O + 2 NAD+ + UDPglucose ⇌ 3 H+ + 2 NADH + UDP-D-glucuronate | cytoplasm | 1.1.1.22 | g.27741.CDS.500 or g.27741.CDS.2807 | -
XYLI1: xylose isomerase | aldehydo-D-xylose ⇌ D-xylulose | cytoplasm | 5.3.1.5 | g.27741.CDS.2765 | -